Erythritol degradation in Roseivivax sediminis

Class: Carbohydrate metabolism. Proteins placed by automatic annotation (unreviewed entries).

Member: L-erythrulose-1-phosphate isomerase (EC 5.3.1.33). Genes: tpiA (SAMN04515678_107109, A0A1I1YLZ7)
  L-erythrulose 1-phosphate = D-erythrulose 4-phosphate [RHEA:49588]
